molybdenum cofactor biosynthesis

Organism: Musa acuminata
Source: BananaCyc enzyme list, placed on PMN pathways by enzyme name (computationally predicted pathway/genome database)

Identifier: PWY-6823
Pathway class: Molybdenum-Containing Cofactor Biosynthesis
Linked pathways: molybdopterin -> molybdenum cofactor biosynthesis
Evidence in the reference record: experimental

Summary (from the reference record of this pathway):
General Background The transition element molybdenum (Mo) has been long known as an essential micronutrient across the kingdoms of plants, animals, fungi and bacteria. However, molybdate itself is catalytically inactive and, with the exception of bacterial nitrogenase, needs to be activated through complexation by a special cofactor. There are several molybdenum cofactors, including molybdopterin (MPT), guanylyl molybdenum cofactor (MGD), cytidylyl molybdenum cofactor, or others [PMID 1587808]. The chemical nature and biosynthesis of molybdenum cofactors have been investigated in detail in bacteria [PMID 7836363, 8514783, 8514782, 1587808, 14761975] and plants [PMID 16669776, 16784786, 12147719, 16234918, 9421926]. All of the different cofactors are synthesized from molybdopterin (MPT). The variability of the molybdenum cofactors found in bacteria is achieved by the attachment of GMP, AMP, IMP, or CMP to the phosphate group of MPT. The MPT structure is conserved in all organisms and it has been demonstrated that its biosynthesis is preserved in bacteria and plants alike. It is produced from GTP via cyclic pyranopterin monophosphate (precursor Z) in two steps catalyzed by cyclic pyranopterin monophosphate synthase and molybdopterin synthase [PMID 7890743]. The small subunits of MPT synthases from different organisms (such as the bacterial MoaD protein) contain a double glycine motif at the C terminus. The free carboxylate group of the terminal glycine is activated by an accessory protein (MoeB in bacteria, MOCS3 in humans and Cnx5 in plants) to a carboxy-adenylate form, which is then sulfurylated by a sulfurase, resulting in a thiocarboxylate. Each small subunit in the complex donates the sulfur atom of the thiocarboxylate to cyclic pyranopterin monophosphate, resulting in formation of molybdopterin [PMID 11459846]. The insertion of Mo into molybdopterin, forming the biologically active prosthetic group, is catalyzed in eukaryotes by a multifunctional two-domain protein. The protein first activates molybdopterin to adenylyl-molybdopterin [PMID 15504727, 9341109, 11554796, 12590921, 10823911] and then inserts molybdate into the cofactor in a step that involves AMP cleavage [PMID 16636046, 15504727]. In a somewhat analogous manner, in Escherichia coli the MoeA protein mediates ligation of Mo to molybdopterin while the MogA protein enhances this process in an ATP-dependent manner [PMID 17198377]. The insertion of Mo coincides with the release of copper bound to the molybdopterin dithiolate sulfur [PMID 15306815] which seems to play a more stabilizing role of MPT-AMP than being actively involved in Mo insertion [PMID 16636046]. About This Pathway A difference between the prokaryotic and eukaryotic pathways occurs early in the pathway. In the bacterial pathway, the cysteine desulfurase (IscS) transfers a sulfur atom from L-cysteine directly to the small subunit of the MPT synthase, MoaD. In the eukaryotic pathway the sulfur from L-cysteine is first transferred to a cysteine desulfurylase (NFS1) [PMID 18650437], which transfers it to the sulfurylase domain of MOCS3. The latter transfers the sulfur to the small subunit of the molybdopterin synthase. Other differences between the two pathways are at the enzyme level. Some of the eukaryotic enzymes are fusion proteins with two functional domains, each catalyzing a different step in the pathway, while the bacterial proteins are single domain enzymes and catalyze only a single step.

Reactions in order:
1. S-adenosyl-L-methionine + GTP + a reduced two electron carrier => (8S)-3',8-cyclo-7,8-dihydroguanosine 5'-triphosphate + L-methionine + 5'-deoxyadenosine + an oxidized electron carrier + H+ (EC 4.1.99.22; RXN-8340)
   enzyme: GTP 3',8'-cyclase, encoded by MA01_G12900, MA03_G03140
2. (8S)-3',8-cyclo-7,8-dihydroguanosine 5'-triphosphate => cyclic pyranopterin phosphate + diphosphate (EC 4.6.1.17; RXN-17809)
   enzyme: cyclic pyranopterin monophosphate synthase, encoded by MA03_G03140
3. cyclic pyranopterin phosphate + 2 thiocarboxylated [small subunit of molybdopterin synthase] + H2O => molybdopterin + 2 small subunit of molybdopterin synthase + 3 H+ (EC 2.8.1.12; RXN-8342)
   enzyme: molybdopterin synthase, encoded by MA08_G25440, MA08_G29680
   follows step 5
4. a small subunit of molybdopterin synthase + ATP + H+ => a carboxy-adenylated [small subunit of molybdopterin synthase] + diphosphate (EC 2.7.7.80; RXN-11361)
   enzyme: molybdopterin-synthase adenylyltransferase, encoded by MA02_G08210, MA09_G01760
5. a carboxy-adenylated [small subunit of molybdopterin synthase] + a [molybdopterin synthase sulfurtransferase]-S-sulfanyl-L-cysteine + a reduced two electron carrier => a thiocarboxylated [small subunit of molybdopterin synthase] + a [molybdopterin synthase sulfurtransferase]-L-cysteine + AMP + an oxidized electron carrier + H+ (EC 2.8.1.11; RXN-12473)
   enzyme: molybdopterin synthase sulfurtransferase, encoded by MA02_G08210, MA09_G01760
6. H+ + molybdopterin + ATP => adenylyl-molybdopterin + diphosphate (EC 2.7.7.75; RXN-8344)
   no enzyme is linked to this step in the database
   follows step 3
7. adenylyl-molybdopterin + molybdate + H+ => MoO2-molybdopterin cofactor + AMP + H2O (EC 2.10.1.1; RXN-8348)
   enzyme: molybdopterin molybdotransferase, encoded by MA11_G13830
8. L-cysteine + an [L-cysteine desulfurase]-L-cysteine <=> L-alanine + an [L-cysteine desulfurase]-S-sulfanyl-L-cysteine (EC 2.8.1.7; RXN0-308)
   enzyme: L-cysteine:[protein cysteine] sulfurtransferase, encoded by MA10_G09430, MA10_G09440, MA10_G16180, MA11_G18290, MA01_G16280, MA08_G02740, MA02_G18460, MA04_G12350, MA03_G02660, MA08_G25850, MA09_G26770

Genes (18): MA01_G12900, MA03_G03140, MA08_G25440, MA08_G29680, MA02_G08210, MA09_G01760, MA11_G13830, MA10_G09430, MA10_G09440, MA10_G16180, MA11_G18290, MA01_G16280, MA08_G02740, MA02_G18460, MA04_G12350, MA03_G02660, MA08_G25850, MA09_G26770
